D-ribose degradation in Acrocarpospora corrugata

Class: Carbohydrate metabolism. Proteins placed by automatic annotation (unreviewed entries).

Sub-pathway: D-ribose 5-phosphate from beta-D-ribopyranose
Step 2 of 2: ribokinase (EC 2.7.1.15). Genes: rbsK_1 (Acor_07490, A0A5M3VWB3)
  D-ribose + ATP = D-ribose 5-phosphate + ADP + H(+) [RHEA:13697]
